EMBL GEMs Rhizobium flavum YW14: Lysine biosynthesis
Organism: Rhizobium flavum YW14
3 reactions and 2 genes.
The model file names no subsystems; reactions are grouped by the subsystem or pathway that their identifiers have in BiGG, VMH, KEGG or MetaCyc, so a group may be only a fragment of its pathway.

- Acetyl-CoA + H2O + 2,3,4,5-Tetrahydrodipicolinate -> CoA + N-Acetyl-L-2-amino-6-oxopimelate in the cytosol. L-2,3,4,5-tetrahydrodipicolinate N2-acetyltransferase (EC 2.3.1.89), encoded by WP_077548533.1.
- L-Glutamate + N-Acetyl-L-2-amino-6-oxopimelate <-> 2-Oxoglutarate + N6-Acetyl-LL-2,6-diaminoheptanedioate in the cytosol. E N-acetyl-L,L-diaminopimelate aminotransferase (EC 2.6.1.-), encoded by WP_077547495.1.
- H2O + N6-Acetyl-LL-2,6-diaminoheptanedioate <-> LL-2,6-Diaminoheptanedioate + Acetate in the cytosol. N-acetyl-L,L-diaminopimelate deacetylase (EC 3.5.1.47), no gene assigned.

Genes: WP_077547495.1, WP_077548533.1